EMBL GEMs Nocardioides psychrotolerans CGMCC 1 11156: genome-scale metabolic model of Nocardioides psychrotolerans CGMCC 1 11156
Built automatically with CarveMe from the RefSeq genome (Machado et al. 2018, PMID 30192979).

The model has 1539 reactions, 1133 metabolites and 813 genes. Metabolites by compartment: cytosol 835, periplasm 165, extracellular space 133.
The model file names no subsystems; reactions are grouped by the subsystem or pathway that their identifiers have in BiGG, VMH, KEGG or MetaCyc, so a group may be only a fragment of its pathway.

Subsystems (reactions, genes):
- Exchange and demand reactions: 134, 0
- Cofactor and Prosthetic Group Biosynthesis: 120, 100
- Transport, Inner Membrane: 116, 52
- Cell Envelope Biosynthesis: 111, 49
- Glycerophospholipid metabolism: 108, 20
- Nucleotide Salvage Pathway: 99, 55
- Alternate Carbon Metabolism: 78, 75
- Transport: 74, 60
- Membrane Lipid Metabolism: 51, 28
- Transport, Outer Membrane Porin: 33, 1
- Transport, extracellular: 26, 13
- Arginine and proline metabolism: 25, 27
- Aromatic Compounds Degradation, Toluene Pathway: 24, 9
- Inorganic Ion Transport and Metabolism: 24, 14
- Purine and Pyrimidine Biosynthesis: 22, 25
- Glycolysis / Gluconeogenesis: 22, 32
- Valine, leucine, and isoleucine metabolism: 20, 18
- Tyrosine, Tryptophan, and Phenylalanine Metabolism: 20, 22
- Reactions with no subsystem: 17, 11
- Histidine metabolism: 17, 18
- Oxidative Phosphorylation: 17, 36
- PHAs Metabolism: 14, 2
- Threonine and Lysine Metabolism: 13, 20
- Methionine Metabolism: 12, 12
- Pentose phosphate pathway: 12, 13
- Pyruvate metabolism: 11, 12
- Citric Acid Cycle: 11, 13
- Transport, Outer Membrane: 10, 1
- Membrane Metabolism: 10, 1
- Folate Metabolism: 10, 11
- Murein Biosynthesis: 10, 4
- Cysteine Metabolism: 9, 16
- Murein Recycling: 9, 5
- Fatty Acid Metabolism: 9, 7
- Glycine and Serine Metabolism: 9, 10
- Aromatic Compounds Degradation, B Ketoadipate pathway: 7, 5
- Phosphate and sulfur: 7, 1
- Tyrosine metabolism: 6, 3
- Amino acids and related molecules: 6, 4
- Carbohydrates and related molecules: 6, 2
- Nitrogen metabolism: 6, 7
- Lysine metabolism: 6, 6
- Nucleotides and nucleic acids: 5, 1
- Lipids: 5, 4
- Redox Metabolism: 5, 6
- Sulfur metabolism: 5, 3
- Polyprenyl Metabolism: 5, 2
- Valine, leucine and isoleucine degradation: 5, 3
- Central Metabolism: 5, 8
- Glutamate metabolism: 5, 7
- Glyoxylate Metabolism: 5, 2
- 4 hydroxyphenylacetate catabolism: 4, 2
- TCA cycle: 4, 7
- Alanine and Aspartate Metabolism: 4, 8
- Methylglyoxal Metabolism: 4, 9
- Other Amino Acid Metabolism: 4, 4
- Aromatic Compound degradation: 4, 4
- Galactose metabolism: 4, 1
- Anaplerotic Reactions: 4, 6
- Lipopolysaccharide Biosynthesis / Recycling: 4, 0
- Glycolysis: 3, 1
- Fatty Acid Degradation: 3, 8
- Vitamins and Cofactor Biosynthesis: 3, 3
- Propanoate metabolism: 3, 8
- Butanoate metabolism: 3, 2
- Nucleotide Metabolism: 3, 3
- Amino Acid Metabolism: 3, 6
- Glycerolipid metabolism: 3, 4
- Starch and sucrose metabolism: 3, 4
- Fatty acid activation: 3, 6
- Energy Metabolism: 3, 4
- Membrane bioenergetics: 3, 3
- Glyoxylate and dicarboxylate metabolism: 3, 3
- Glycine, serine, alanine, and threonine metabolism: 3, 3
- Nucleotides: 2, 3
- Purine synthesis: 2, 1
- Glycine, serine and threonine metabolism: 2, 2
- cyanophycin metabolism: 2, 2
- Pyrimidine metabolism: 2, 1
- Riboflavin metabolism: 2, 2
- Glucan Metabolism: 2, 2
- Glutathione metabolism: 2, 4
- Sugar Metabolism: 2, 2
- NAD Metabolism: 2, 2
- Biomass and maintenance functions: 2, 3
- Gluconeogenesis: 2, 4
- Respiration: 2, 2
- Cofactor Metabolism: 2, 2
- Xylan Metabolism: 2, 2
- Benzoate degradation: 1, 4
- Aminosugars metabolism: 1, 1
- Carbohydrate Metabolism: 1, 0
- Transport of unknown mechanism: 1, 0
- IMP Biosynthesis: 1, 3
- Ubiquinone Biosynthesis: 1, 1
- Alternate Carbon and Nitrogen source, Amines and Polyamines Metabolism: 1, 1
- Coenzymes and prosthetic groups: 1, 1
- Cellulose Metabolism: 1, 0
- UTP/CTP de novo Synthesis: 1, 1
- Phenylacetyl-CoA pathway: 1, 4
- Fatty acid synthesis: 1, 0
- Fructose and mannose metabolism: 1, 1
- Methane metabolism: 1, 2
- Wood Ljungadhl Pathway: 1, 2
- Respiratory chain: 1, 2
- One carbon pool by folate: 1, 2
- Terpenoid backbone biosynthesis: 1, 1
- Laminarine Metabolism: 1, 2
- Inositol phosphate metabolism: 1, 1
- 1 2 Propanediol Catabolism: 1, 1
- Inositol Metabolism: 1, 1
- Nicotinate and nicotinamide metabolism: 1, 1
- Channel-type facilitator: 1, 1
- Purine metabolism: 1, 1
- Other: 1, 0
- Folate biosynthesis: 1, 1
- Phenylalanine metabolism: 1, 5
- CoA Biosynthesis: 1, 1
- Vitamin B6 metabolism: 1, 1
- Pyridoxine Metabolism: 1, 1
- Oxidoreduction of electron transfer metabolites: 1, 1
- Lipopolysaccharide biosynthesis: 1, 1
- Cofactor and Prosthetic Group Metabolism: 1, 4
- Tryptophan metabolism: 1, 1

Biomass reaction Biomass reaction: 0.000215957 10-Formyltetrahydrofolate + 0.497466 L-Alanine + 0.000215957 S-Adenosyl-L-methionine + 0.286451 L-Arginine + 0.233442 L-Asparagine + 0.233442 L-Aspartate + 52.4155 ATP + 0.00504062 Calcium + 0.00504062 Chloride + 0.000557809 Coenzyme A + 9.68419e-05 Co2+ + 0.129292 CTP + 0.000686609 Cu2+ + 0.0886878 L-Cysteine + 0.0253397 DATP + 0.0261638 DCTP + 0.0261638 DGTP + 0.0253397 DTTP + 0.000215957 Flavin adenine dinucleotide oxidized + 0.00650293 Fe2+ + 0.00756142 Fe3+ + 0.254849 L-Glutamine + 0.254849 L-Glutamate + 0.59329 Glycine + 0.208303 GTP + 47.0666 H2O + 0.0917461 L-Histidine + 0.281354 L-Isoleucine + 0.189029 Potassium + 0.436303 L-Leucine + 0.332324 L-Lysine + 0.148832 L-Methionine + 0.00840103 Magnesium + 0.000215957 5,10-Methylenetetrahydrofolate + 0.000669178 Mn2+ + 9.68419e-05 Menaquinol 8 + 0.00177318 Nicotinamide adenine dinucleotide + 0.000432883 Nicotinamide adenine dinucleotide phosphate + 0.179414 L-Phenylalanine + 0.214074 L-Proline + 0.000215957 Pyridoxal 5'-phosphate + 0.000215957 Riboflavin + 0.208977 L-Serine + 0.004201 Sulfate + 0.000215957 5,6,7,8-Tetrahydrofolate + 0.000215957 Thiamine diphosphate + 0.245675 L-Threonine + 0.0550478 L-Tryptophan + 0.133541 L-Tyrosine + 0.0968419 Undecaprenyl-diphospho-N-acetylmuramoyl-(N-acetylglucosamine)-L-ala-D-glu-meso-2,6-diaminopimeloyl-D-ala-D-ala + 0.139553 UTP + 0.409798 L-Valine + 0.000330231 Zinc => 52.2462 ADP + 52.2462 H+ + 52.242 Phosphate + 0.749462 Diphosphate